Organism: Aquilegia coerulea
Source: AcoeruleaCyc enzyme list, placed on PMN pathways by enzyme name (computationally predicted pathway/genome database)

Reactions in order:
1. L-phenylalanine => trans-cinnamate + ammonium (EC 4.3.1.25, 4.3.1.24)
   enzyme: phenylalanine ammonia-lyase, encoded by Aqcoe2G144500, Aqcoe1G140100
2. H+ + trans-cinnamate + dioxygen + NADPH => H2O + NADP+ + 4-coumarate (EC 1.14.13.11)
   enzyme: cinnamate 4-hydroxylase, encoded by Aqcoe1G146200
3. H+ + 4-coumarate + NADPH + dioxygen => trans-caffeate + H2O + NADP+ (EC 1.14.14.96)
   enzyme: 4-coumarte,NADPH:oxygen oxidoreductase (3-hydroxylating), encoded by Aqcoe6G051400, Aqcoe1G008700
4. trans-caffeate + coenzyme A + ATP => (E)-caffeoyl-CoA + AMP + diphosphate (EC 6.2.1.12)
   no enzyme is linked to this step in the database
5. S-adenosyl-L-methionine + (E)-caffeoyl-CoA => H+ + feruloyl-CoA + S-adenosyl-L-homocysteine (EC 2.1.1.104)
   enzyme: caffeoyl-CoA O-methyltransferase, encoded by Aqcoe5G476400, Aqcoe6G136800, Aqcoe6G136900
6. S-adenosyl-L-methionine + trans-caffeate => H+ + ferulate + S-adenosyl-L-homocysteine (EC 2.1.1.68)
   enzyme: caffeate O-methyltransferase, encoded by Aqcoe0440s0001, Aqcoe0440s0003, Aqcoe5G015700, Aqcoe6G153600, Aqcoe6G282000, Aqcoe2G285200, Aqcoe5G014700, Aqcoe5G015900, Aqcoe5G015200, Aqcoe5G014900, Aqcoe5G014800, Aqcoe6G153700, Aqcoe6G153500, Aqcoe4G289900, Aqcoe4G288500, Aqcoe4G291800, Aqcoe4G288900, Aqcoe4G135300, Aqcoe7G148200, Aqcoe7G278100, Aqcoe7G153800, Aqcoe7G154400, Aqcoe1G187100, Aqcoe1G187200
   follows step 3
7. ferulate + ATP + coenzyme A => feruloyl-CoA + AMP + diphosphate (EC 6.2.1.34)
   no enzyme is linked to this step in the database
8. feruloyl-CoA + tyramine => H+ + N-feruloyltyramine + coenzyme A (EC 2.3.1.110)
   no enzyme is linked to this step in the database
   follows step 5
9. oleoyl-CoA + H2O => H+ + oleate + coenzyme A (EC 3.1.2.2)
   no enzyme is linked to this step in the database
10. oleate + dioxygen + a reduced [NADPH-hemoprotein reductase] => 18-hydroxyoleate + an oxidized [NADPH-hemoprotein reductase] + H2O (EC 1.14.14.80)
   no enzyme is linked to this step in the database
11. 18-hydroxyoleate + NADP+ => 18-oxo-oleate + NADPH + H+ (EC 1.1.1)
   enzyme: 18-hydroxyoleate dehydrogenase, encoded by Aqcoe6G176500, Aqcoe3G341700, Aqcoe7G427000, Aqcoe3G341600, Aqcoe7G051100
12. 18-oxo-oleate + NADP+ + H2O => α,ω-9Z-octadecenedioate + NADPH + 2 H+ (EC 1.2.1)
   no enzyme is linked to this step in the database
13. α,ω-9Z-octadecenedioate + coenzyme A + ATP => ω-carboxy-(9Z)-octadec-9-enoyl-CoA + diphosphate + AMP (EC 6.2.1.3)
   no enzyme is linked to this step in the database
14. palmitoyl-CoA + H2O => H+ + palmitate + coenzyme A (EC 3.1.2.2)
   enzyme: palmitoyl-CoA thioesterase, encoded by Aqcoe5G098600, Aqcoe4G154500, Aqcoe7G034100, Aqcoe7G034300, Aqcoe7G034200, Aqcoe1G191400
15. palmitate + dioxygen + a reduced [NADPH-hemoprotein reductase] => 16-hydroxypalmitate + an oxidized [NADPH-hemoprotein reductase] + H2O (EC 1.14.14.80)
   no enzyme is linked to this step in the database
16. 16-hydroxypalmitate + coenzyme A + ATP => 16-hydroxypalmitoyl-CoA + diphosphate + AMP (EC 6.2.1.3)
   no enzyme is linked to this step in the database
17. docosanoyl-CoA + NADPH + dioxygen + H+ => 22-hydroxy-docosanoyl-CoA + NADP+ + H2O (EC 1.14.13)
   no enzyme is linked to this step in the database
18. 22-hydroxy-docosanoyl-CoA + NADP+ => 22-oxo-docosanoyl-CoA + NADPH + H+ (EC 1.1.1)
   no enzyme is linked to this step in the database
19. 22-oxo-docosanoyl-CoA + NADP+ + H2O => 22-carboxy-docosanoyl-CoA + NADPH + 2 H+ (EC 1.2.1)
   no enzyme is linked to this step in the database

Genes (43): Aqcoe2G144500, Aqcoe1G140100, Aqcoe1G146200, Aqcoe6G051400, Aqcoe1G008700, Aqcoe5G476400, Aqcoe6G136800, Aqcoe6G136900, Aqcoe0440s0001, Aqcoe0440s0003, Aqcoe5G015700, Aqcoe6G153600, Aqcoe6G282000, Aqcoe2G285200, Aqcoe5G014700, Aqcoe5G015900, Aqcoe5G015200, Aqcoe5G014900, Aqcoe5G014800, Aqcoe6G153700, Aqcoe6G153500, Aqcoe4G289900, Aqcoe4G288500, Aqcoe4G291800, Aqcoe4G288900, Aqcoe4G135300, Aqcoe7G148200, Aqcoe7G278100, Aqcoe7G153800, Aqcoe7G154400, Aqcoe1G187100, Aqcoe1G187200, Aqcoe6G176500, Aqcoe3G341700, Aqcoe7G427000, Aqcoe3G341600, Aqcoe7G051100, Aqcoe5G098600, Aqcoe4G154500, Aqcoe7G034100, Aqcoe7G034300, Aqcoe7G034200, Aqcoe1G191400

Pathway name: suberin monomers biosynthesis

Identifier: PWY-1121
Pathway class: Metabolic Clusters; Plant Cell Structures
Linked pathways: docosanoyl-CoA -> very long chain fatty acid biosynthesis II; palmitoyl-CoA -> palmitate biosynthesis II (bacteria and plants); oleoyl-CoA -> oleate biosynthesis I (plants); L-phenylalanine -> L-phenylalanine biosynthesis II
Evidence in the reference record: experimental
References: PMID 19525321

Summary (from the reference record of this pathway):
Suberin is a polymeric plant cell wall constituent mainly found in the epidermal tissues of underground plant parts. Suberin consists of two domains, a polyaromatic and a polyaliphatic domain. The polyaromatics are predominately located within the primary cell wall, and the polyaliphatics are located between the primary cell wall and the plasmalemma. The two domains are supposed to be cross-linked. The exact qualitative and quantitative composition of suberin monomers varies in different species. The major monomers found in the potato tuber polyaliphatics are ω-hydroxyacids (mainly 18-hydroxyoleate) and α,ω-diacids (mainly octadecenedioate). The monomers of the polyaromatics are hydroxycinnamic acids and derivatives. N-feruloyltyramine is a major aromatic monomer found in suberized potato tubers. In addition to the aromatics and aliphatics components, glycerol has been reported a major suberin component in potato. The role of glycerol is proposed to interlink aliphatic monomers, and possibly also to link polyaliphatics to polyaromatics, during suberin polymer assembly. The polymerization step of aromatic monomers has been shown to involve a peroxidase reaction. Note that the biosynthesis of suberin aliphatic monomers shares the same upstream reactions with cutin biosynthesis, and the biosynthesis of aromatics shares the same upstream reactions with lignin biosynthesis. Although both suberin and cutin contain aliphatic monomers, suberin differs from cutin by the chain length of aliphatic monomers, which can range from C16 to C32. The pathway depicted here represents the biosynthesis of the major suberin monomers, namely 18-hydroxyoleate, octadecenedioate, and N-feruloyltyramine, characterized in potato, as well as very long chain aliphatic monomers found in many plants.
